Organism: Lysobacter spongiicola DSM 21749. Proteins placed by automatic annotation (unreviewed entries).

Member: alpha,alpha-trehalose-phosphate synthase (UDP-forming) (EC 2.4.1.15). Genes: SAMN02745674_01818 (A0A1T4QX35)
  D-glucose 6-phosphate + UDP-alpha-D-glucose = alpha,alpha-trehalose 6-phosphate + UDP + H(+) [RHEA:18889]
Member: trehalose-phosphatase (EC 3.1.3.12). Genes: SAMN02745674_01820 (A0A1T4QWS3)
  alpha,alpha-trehalose 6-phosphate + H2O = alpha,alpha-trehalose + phosphate [RHEA:23420]
Other members. Genes: SAMN02745674_00303 (A0A1T4M7I7)

Pathway: trehalose biosynthesis (glycan biosynthesis) in Lysobacter spongiicola DSM 21749.
